Glycolysis in Spizaetus tyrannus

Class: Carbohydrate degradation. Proteins placed by automatic annotation (unreviewed entries).

Sub-pathway: D-glyceraldehyde 3-phosphate and glycerone phosphate from D-glucose
Step 1 of 4: hexokinase (EC 2.7.1.1); glucokinase (EC 2.7.1.2). Genes: Hk1_1 (SPITYR_R13709, A0A7L0BLL7), Hk1_0 (SPITYR_R13698, A0A7L0BUI3), Hk2 (SPITYR_R07862, A0A7L0CK30)
  D-glucose + ATP = D-glucose 6-phosphate + ADP + H(+) [RHEA:17825]
  a D-hexose + ATP = a D-hexose 6-phosphate + ADP + H(+) [RHEA:22740]
  D-fructose + ATP = D-fructose 6-phosphate + ADP + H(+) [RHEA:16125]
Step 1 of 4: hexokinase (EC 2.7.1.1); glucokinase (EC 2.7.1.2); mannokinase (EC 2.7.1.7). Genes: Gck (SPITYR_R01311, A0A7L0CUY6)
  D-glucose + ATP = D-glucose 6-phosphate + ADP + H(+) [RHEA:17825]
  a D-hexose + ATP = a D-hexose 6-phosphate + ADP + H(+) [RHEA:22740]
  D-fructose + ATP = D-fructose 6-phosphate + ADP + H(+) [RHEA:16125]
  D-mannose + ATP = D-mannose 6-phosphate + ADP + H(+) [RHEA:11028]
Step 2 of 4: glucose-6-phosphate isomerase (EC 5.3.1.9). Genes: Gpi (SPITYR_R07045, A0A7L0CEZ0)
  alpha-D-glucose 6-phosphate = beta-D-fructose 6-phosphate [RHEA:11816]
Step 3 of 4: 6-phosphofructokinase (EC 2.7.1.11). Genes: Pfkl (SPITYR_R12078, A0A7L0BQQ7), Pfkp (SPITYR_R07384, A0A7L0BZS1), Pfkm (SPITYR_R03093, A0A7L0CTZ1)
  beta-D-fructose 6-phosphate + ATP = beta-D-fructose 1,6-bisphosphate + ADP + H(+) [RHEA:16109]
Step 4 of 4: fructose-bisphosphate aldolase (EC 4.1.2.13). Genes: Aldob (SPITYR_R07277, A0A7L0C8A7), Aldoc (SPITYR_R12410, A0A7L0C8Y2), Aldoa (SPITYR_R08906, A0A7L0CHX5)
  beta-D-fructose 1,6-bisphosphate = D-glyceraldehyde 3-phosphate + dihydroxyacetone phosphate [RHEA:14729]

Sub-pathway: D-glyceraldehyde 3-phosphate from glycerone phosphate
Step 1 of 1: triose-phosphate isomerase (EC 5.3.1.1); methylglyoxal synthase (EC 4.2.3.3). Genes: Tpi1 (SPITYR_R05847, A0A7L0BBM8)
  D-glyceraldehyde 3-phosphate = dihydroxyacetone phosphate [RHEA:18585]
  dihydroxyacetone phosphate = methylglyoxal + phosphate [RHEA:17937]

Sub-pathway: pyruvate from D-glyceraldehyde 3-phosphate
Step 1 of 5: glyceraldehyde-3-phosphate dehydrogenase (phosphorylating) (EC 1.2.1.12); glyceraldehyde-3-phosphate dehydrogenase (NAD(P)(+)) (phosphorylating) (EC 1.2.1.59). Genes: Gapdh (SPITYR_R05884, A0A7L0BE77)
  D-glyceraldehyde 3-phosphate + phosphate + NAD(+) = (2R)-3-phospho-glyceroyl phosphate + NADH + H(+) [RHEA:10300]
  S-nitroso-L-cysteinyl-[GAPDH] + L-cysteinyl-[protein] = L-cysteinyl-[GAPDH] + S-nitroso-L-cysteinyl-[protein] [RHEA:66684]
Step 2 of 5: phosphoglycerate kinase (EC 2.7.2.3). Genes: Pgk (SPITYR_R08306, A0A7L0C0J5)
  (2R)-3-phosphoglycerate + ATP = (2R)-3-phospho-glyceroyl phosphate + ADP [RHEA:14801]
Step 4 of 5: phosphopyruvate hydratase (EC 4.2.1.11). Genes: Eno1 (SPITYR_R00541, A0A7L0BMA6), Eno4 (SPITYR_R00972, A0A7L0BUS5), Eno3 (SPITYR_R07473, A0A7L0CI82)
  (2R)-2-phosphoglycerate = phosphoenolpyruvate + H2O [RHEA:10164]

Not placed at a step:
Other members. Genes: Eno2 (SPITYR_R05848, A0A7L0BE68)
